Malonyl-CoA biosynthesis in Paenibacillus popilliae ATCC 14706

Class: Lipid metabolism. Proteins placed by automatic annotation (unreviewed entries).

Sub-pathway: malonyl-CoA from acetyl-CoA
Step 1 of 1: biotin carboxylase (EC 6.3.4.14). Genes: PPOP_2395 (M9LB62)
  N(6)-biotinyl-L-lysyl-[protein] + hydrogencarbonate + ATP = N(6)-carboxybiotinyl-L-lysyl-[protein] + ADP + phosphate + H(+) [RHEA:13501]
Step 1 of 1: acetyl-CoA carboxytransferase (EC 2.1.3.15). Genes: accA (PPOP_0226, M9L7H3), accD (PPOP_0227, M9M1C5)
  N(6)-carboxybiotinyl-L-lysyl-[protein] + acetyl-CoA = N(6)-biotinyl-L-lysyl-[protein] + malonyl-CoA [RHEA:54728]
